Organism: Vespula germanica. Proteins placed by automatic annotation (unreviewed entries).

Sub-pathway: sn-glycerol 3-phosphate from glycerol
Step 1 of 1: glycerol kinase (EC 2.7.1.30). Genes: HZH68_004999 (A0A834ND36), HZH68_003537 (A0A834U3G4), HZH68_001652 (A0A834U6X6)
  glycerol + ATP = sn-glycerol 3-phosphate + ADP + H(+) [RHEA:21644]

Not placed at a step:
Other members. Genes: HZH68_008583 (A0A834K1D0)

Pathway: glycerol degradation via glycerol kinase pathway (polyol metabolism) in Vespula germanica.
